TRNA-queuosine biosynthesis in Pseudarthrobacter enclensis

Class: tRNA modification. Proteins placed by automatic annotation (unreviewed entries).

Member: tRNA-guanosine(34) preQ1 transglycosylase (EC 2.4.2.29). Genes: tgt (AS031_14600, A0A0V8IGM1)
  7-aminomethyl-7-carbaguanine + guanosine(34) in tRNA = 7-aminomethyl-7-carbaguanosine(34) in tRNA + guanine [RHEA:24104]
